Organism: Treponema saccharophilum DSM 2985. Proteins placed by automatic annotation (unreviewed entries).

Sub-pathway: UDP from UMP (UMPK route)
Step 1 of 1: UMP kinase (EC 2.7.4.22). Genes: TresaDRAFT_2176 (H7EJS6)
  UMP + ATP = UDP + ADP [RHEA:24400]

Sub-pathway: CTP from UDP
Step 2 of 2: CTP synthase (glutamine hydrolyzing) (EC 6.3.4.2). Genes: TresaDRAFT_2616 (H7EHL7)
  UTP + L-glutamine + ATP + H2O = CTP + L-glutamate + ADP + phosphate + 2 H(+) [RHEA:26426]
Step 2 of 2: CTP synthase (glutamine hydrolyzing) (EC 6.3.4.2). Genes: pyrG (TresaDRAFT_2320, H7EHV4)
  UTP + L-glutamine + ATP + H2O = CTP + L-glutamate + ADP + phosphate + 2 H(+) [RHEA:26426]
  L-glutamine + H2O = L-glutamate + NH4(+) [RHEA:15889]
  UTP + NH4(+) + ATP = CTP + ADP + phosphate + 2 H(+) [RHEA:16597]

Pathway: CTP biosynthesis via de novo pathway (pyrimidine metabolism) in Treponema saccharophilum DSM 2985.
